A KEGG organism pathway
Organism: Acidianus ambivalens (Prokaryotes > Archaea > Thermoproteota > Acidianus)
The steps and any description are KEGG's general ones. This genome's genes are matched to them by orthology.

Reactions
* UDP-glucose => UDP-6-sulfoquinovose. UDP-glucose + Sulfite <=> UDP-6-sulfoquinovose + H2O (R05775, EC 3.13.1.1). Catalysed by UDP-sulfoquinovose synthase: D1866_00260, D1866_08060.
* D-Glycerate => 2-Phospho-D-glycerate. D-Glycerate + ATP <=> 2-Phospho-D-glycerate + ADP (R08572, EC 2.7.1.165). Catalysed by glycerate 2-kinase: D1866_10425.

Name of this pathway: Glycerolipid metabolism - Acidianus ambivalens
KEGG pathway aamb00561
Class: Metabolism > Lipid metabolism
